A KEGG organism pathway
Organism: Gordonia sp. KTR9 (Prokaryotes > Bacteria > Actinomycetota > Gordonia)
Projected from a reference pathway through KEGG orthologs, so not all of it need apply to this organism.

[Reactions]
  Urea => CO2. Urea + H2O <=> CO2 + 2 Ammonia (R00131, EC 3.5.1.5). Catalysed by urease subunit alpha: KTR9_2632; urease subunit beta: KTR9_2633; urease subunit gamma: KTR9_2634.
  Urea => Urea-1-carboxylate. ATP + Urea + HCO3- <=> ADP + Orthophosphate + Urea-1-carboxylate (R00774, EC 6.3.4.6). Catalysed by urea/guanidine carboxylase: KTR9_3823.
  Urea-1-carboxylate => CO2. Urea-1-carboxylate + H2O <=> 2 CO2 + 2 Ammonia (R00005, EC 3.5.1.54). Catalysed by allophanate hydrolase: KTR9_3137, KTR9_3822, KTR9_4376.
  Urea => HCO3-. Urea + 2 H2O <=> HCO3- + 2 Ammonia (R13420, EC 3.5.1.5). Catalysed by urease subunit alpha: KTR9_2632; urease subunit beta: KTR9_2633; urease subunit gamma: KTR9_2634.
  Cyanuric acid => 1-Carboxybiuret. Cyanuric acid + H2O <=> 1-Carboxybiuret (R12332, EC 3.5.2.15). Catalysed by cyanuric acid amidohydrolase: KTR9_4373.
  Biuret => Urea-1-carboxylate. Biuret + H2O <=> Urea-1-carboxylate + Ammonia (R05563, EC 3.5.1.84). Catalysed by biuret amidohydrolase: KTR9_4266, KTR9_4374.
  ATP + Guanidine + HCO3- <=> ADP + Orthophosphate + Carboxyguanidine (R13626, EC 6.3.4.26). Catalysed by urea/guanidine carboxylase: KTR9_3823.
  Carboxyguanidine + H2O <=> Urea-1-carboxylate + Ammonia (R13628, EC 3.5.1.140). Catalysed by carboxyguanidine deiminase: KTR9_3826; carboxyguanidine deiminase: KTR9_3825.
  Triuret + H2O <=> 1-Carboxybiuret + Ammonia (R13636, EC 3.5.2.-). Catalysed by triuret hydrolase: KTR9_3136.

The pathway described above: Atrazine degradation - Gordonia sp. KTR9
KEGG pathway gor00791
Class: Metabolism > Xenobiotics biodegradation and metabolism
